DUMP biosynthesis in Picea sitchensis

Class: Pyrimidine metabolism. Proteins placed by automatic annotation (unreviewed entries).

Sub-pathway: dUMP from dCTP (dUTP route)
Step 2 of 2: dUTP diphosphatase (EC 3.6.1.23). Genes: A9P2M5, D5ADH2
  dUTP + H2O = dUMP + diphosphate + H(+) [RHEA:10248]
